L-arabinose degradation via L-ribulose in Hafnia paralvei

Class: Carbohydrate degradation. Proteins placed by automatic annotation (unreviewed entries).

Sub-pathway: D-xylulose 5-phosphate from L-arabinose (bacterial route)
Step 1 of 3: L-arabinose isomerase (EC 5.3.1.4). Genes: araA (CJD50_08580, A0A2A2MGN6)
  beta-L-arabinopyranose = L-ribulose [RHEA:14821]
Step 2 of 3: ribulokinase (EC 2.7.1.16). Genes: araB (CJD50_08585, A0A2A2MF84)
  D-ribulose + ATP = D-ribulose 5-phosphate + ADP + H(+) [RHEA:17601]
  L-ribulose + ATP = L-ribulose 5-phosphate + ADP + H(+) [RHEA:22072]
